Protein lipoylation via endogenous pathway in Cohnella xylanilytica

Class: Protein modification. Proteins placed by automatic annotation (unreviewed entries).

Sub-pathway: protein N(6)-(lipoyl)lysine from octanoyl-[acyl-carrier-protein]
Step 1 of 2: lipoyl(octanoyl) transferase (EC 2.3.1.181). Genes: lipB (H7B90_16110, A0A841U0J9)
  octanoyl-[ACP] + L-lysyl-[protein] = N(6)-octanoyl-L-lysyl-[protein] + holo-[ACP] + H(+) [RHEA:17665]
